Metabolic network rhea_BIFLO of Bifidobacterium longum (strain NCC 2705): one group of reactions.

- glutamate racemase: D-glutamate <=> L-glutamate [generic compartment 1]. Genes: BL0086

Group: Isomerases: racemases and epimerases (EC 5.1)
